Organism: Klenkia marina. Proteins placed by automatic annotation (unreviewed entries).

Member: glucose-1-phosphate adenylyltransferase (EC 2.7.7.27). Genes: glgC (SAMN03159343_0289, A0A1G4XA22)
  alpha-D-glucose 1-phosphate + ATP + H(+) = ADP-alpha-D-glucose + diphosphate [RHEA:12120]
Member: maltokinase (EC 2.7.1.175). Genes: SAMN03159343_2822 (A0A1G4YGK8)
  D-maltose + ATP = alpha-maltose 1-phosphate + ADP + H(+) [RHEA:31915]
Other members. Genes: glgB (SAMN03159343_2821, A0A1G4YGN5)

Pathway: glycogen biosynthesis (glycan biosynthesis) in Klenkia marina.
